MapMan bin: 18 > 4 > 7
Species: Solanum tuberosum
Database: MapMan bin assignment (Mercator4 v7, UniTato)
Identifier: 18.4.7
Parent bin: Protein modification > phosphorylation
Child terms with annotated genes: 18 > 4 > 7 > 2 (1); 18 > 4 > 7 > 1 (1)

18 > 4 > 7 > 2 (1):
Soltu.DM.01G002920

18 > 4 > 7 > 1 (1):
Soltu.DM.08G027580
